A KEGG organism pathway
Organism: Danio rerio (zebrafish) (Eukaryotes > Animals > Fishes > Cypriniformes)
Projected from a reference pathway through KEGG orthologs, so not all of it need apply to this organism.

Reaction sequence 1 (genes listed for only part of it)
1. 4-Hydroxybenzoate + all-trans-Polyprenyl diphosphate => 4-Hydroxy-3-polyprenylbenzoate. all-trans-Polyprenyl diphosphate + 4-Hydroxybenzoate <=> 4-Hydroxy-3-polyprenylbenzoate + Diphosphate (R05000, EC 2.5.1.39). Catalysed by 4-hydroxybenzoate polyprenyltransferase: coq2 (100037331).
2. 4-Hydroxy-3-polyprenylbenzoate => 3,4-Dihydroxy-5-polyprenylbenzoate. 4-Hydroxy-3-polyprenylbenzoate + 2 Reduced [2Fe-2S] ferredoxin + Oxygen + 2 H+ <=> 3,4-Dihydroxy-5-polyprenylbenzoate + 2 Oxidized [2Fe-2S] ferredoxin + H2O (R08770, EC 1.14.15.45). Catalysed by 4-hydroxy-3-polyprenylbenzoate 5-hydroxylase / 2-methoxy-6-polyprenylphenol 4-hydroxylase: coq6 (751691).
3. 3,4-Dihydroxy-5-polyprenylbenzoate => 3-Methoxy-4-hydroxy-5-polyprenylbenzoate. 3,4-Dihydroxy-5-polyprenylbenzoate + S-Adenosyl-L-methionine <=> 3-Methoxy-4-hydroxy-5-polyprenylbenzoate + S-Adenosyl-L-homocysteine (R08771, EC 2.1.1.114). Catalysed by polyprenyldihydroxybenzoate methyltransferase / 3-demethylubiquinol 3-O-methyltransferase: coq3 (436893).
4. 3-Methoxy-4-hydroxy-5-polyprenylbenzoate => 2-Polyprenyl-6-methoxyphenol. 3-Methoxy-4-hydroxy-5-polyprenylbenzoate <=> 2-Polyprenyl-6-methoxyphenol + CO2 (R08772, EC 4.1.1.130). Catalysed by 4-hydroxy-3-methoxy-5-polyprenylbenzoate decarboxylase: coq4 (100137123).
5. 2-Polyprenyl-6-methoxyphenol => 2-Methoxy-6-all-trans-polyprenyl-1,4-benzoquinol. 2-Polyprenyl-6-methoxyphenol + 2 Reduced [2Fe-2S] ferredoxin + Oxygen + 2 H+ <=> 2-Methoxy-6-all-trans-polyprenyl-1,4-benzoquinol + 2 Oxidized [2Fe-2S] ferredoxin + H2O (R13426, EC 1.14.15.46). Catalysed by 4-hydroxy-3-polyprenylbenzoate 5-hydroxylase / 2-methoxy-6-polyprenylphenol 4-hydroxylase: coq6.
6. 2-Methoxy-6-all-trans-polyprenyl-1,4-benzoquinol => 5-Methoxy-2-methyl-3-(all-trans-polyprenyl)benzene-1,4-diol. S-Adenosyl-L-methionine + 2-Methoxy-6-all-trans-polyprenyl-1,4-benzoquinol <=> S-Adenosyl-L-homocysteine + 5-Methoxy-2-methyl-3-(all-trans-polyprenyl)benzene-1,4-diol (R09737, EC 2.1.1.201). Catalysed by 2-methoxy-6-polyprenyl-1,4-benzoquinol methylase: coq5 (447802).
7. 5-Methoxy-2-methyl-3-(all-trans-polyprenyl)benzene-1,4-diol <=> 2-Polyprenyl-3-methyl-6-methoxy-1,4-benzoquinone. Reaction R13456. No gene is listed for this step.
8. 2-Polyprenyl-3-methyl-6-methoxy-1,4-benzoquinone => 2-Polyprenyl-3-methyl-5-hydroxy-6-methoxy-1,4-benzoquinone. 2-Polyprenyl-3-methyl-6-methoxy-1,4-benzoquinone + NADH + Oxygen <=> 2-Polyprenyl-3-methyl-5-hydroxy-6-methoxy-1,4-benzoquinone + NAD+ + H2O (R13408, EC 1.14.13.253). Catalysed by 3-demethoxyubiquinone 3-hydroxylase (NADH): coq7 (559504).
9. 2-Polyprenyl-3-methyl-5-hydroxy-6-methoxy-1,4-benzoquinone <=> Ubiquinone. 2-Polyprenyl-3-methyl-5-hydroxy-6-methoxy-1,4-benzoquinone + S-Adenosyl-L-methionine <=> Ubiquinone + S-Adenosyl-L-homocysteine (R08781, EC 2.1.1.64). Catalysed by polyprenyldihydroxybenzoate methyltransferase / 3-demethylubiquinol 3-O-methyltransferase: coq3.

Further reactions
* 5-Methoxy-2-methyl-3-(all-trans-polyprenyl)benzene-1,4-diol => 3-Demethylubiquinol. 5-Methoxy-2-methyl-3-(all-trans-polyprenyl)benzene-1,4-diol + Reduced acceptor + Oxygen <=> 3-Demethylubiquinol + Acceptor + H2O (R12067, EC 1.14.99.60). Catalysed by 3-demethoxyubiquinol 3-hydroxylase: coq7.
* Phylloquinol => Vitamin K1 epoxide. Gla protein + Vitamin K1 epoxide + H2O <=> Gla protein precursor + Phylloquinol + CO2 + Oxygen (R05144, EC 4.1.1.90). Catalysed by vitamin K-dependent gamma-carboxylase: ggcx (557240).
* Vitamin K1 epoxide => Phylloquinone. Phylloquinone + Oxidized dithiothreitol + H2O <=> Vitamin K1 epoxide + Dithiothreitol (R03511, EC 1.17.4.4). Catalysed by vitamin-K-epoxide reductase (warfarin-sensitive): vkorc1 (100000559), vkorc1l1 (553717).
* Phylloquinone => Phylloquinol. Phylloquinone + NADH + H+ <=> Phylloquinol + NAD+ (R03816, EC 1.6.5.2). Catalysed by NAD(P)H dehydrogenase (quinone): nqo1 (322506).
* Links 2-Polyprenyl-3-methyl-6-methoxy-1,4-benzoquinone and 2-Polyprenyl-3-methyl-5-hydroxy-6-methoxy-1,4-benzoquinone. 2-Polyprenyl-3-methyl-6-methoxy-1,4-benzoquinone + Reduced acceptor + Oxygen <=> 2-Polyprenyl-3-methyl-5-hydroxy-6-methoxy-1,4-benzoquinone + Acceptor + H2O (R08775, EC 1.14.13.-). Catalysed by 3-demethoxyubiquinol 3-hydroxylase: coq7.
* Menaquinol => 2,3-Epoxymenaquinone. 2,3-Epoxymenaquinone + Gla protein + H2O <=> Menaquinol + Gla protein precursor + CO2 + Oxygen (R09991, EC 4.1.1.90). Catalysed by vitamin K-dependent gamma-carboxylase: ggcx.
* 2,3-Epoxymenaquinone => Menaquinone. 2,3-Epoxymenaquinone + Dithiothreitol <=> Menaquinone + Oxidized dithiothreitol + H2O (R09992, EC 1.17.4.4). Catalysed by vitamin-K-epoxide reductase (warfarin-sensitive): vkorc1, vkorc1l1.
* Menaquinone => Menaquinol. Menaquinone + H+ + NADH <=> Menaquinol + NAD+ (R02964, EC 1.6.5.2). Catalysed by NAD(P)H dehydrogenase (quinone): nqo1.
* L-Tyrosine => 3-(4-Hydroxyphenyl)pyruvate. L-Tyrosine + 2-Oxoglutarate <=> 3-(4-Hydroxyphenyl)pyruvate + L-Glutamate (R00734, EC 2.6.1.5). Catalysed by tyrosine aminotransferase: tat (561410).
* 3-(4-Hydroxyphenyl)pyruvate => Homogentisate. 3-(4-Hydroxyphenyl)pyruvate + Oxygen <=> Homogentisate + CO2 (R02521, EC 1.13.11.27). Catalysed by 4-hydroxyphenylpyruvate dioxygenase: hpda (394142), hpdb (445287).
* 2-Hexaprenyl-3-methyl-5-hydroxy-6-methoxy-1,4-benzoquinone => Ubiquinone. 2-Hexaprenyl-3-methyl-5-hydroxy-6-methoxy-1,4-benzoquinone + S-Adenosyl-L-methionine <=> Ubiquinone-6 + S-Adenosyl-L-homocysteine (R02175, EC 2.1.1.64). Catalysed by polyprenyldihydroxybenzoate methyltransferase / 3-demethylubiquinol 3-O-methyltransferase: coq3.
* S-Adenosyl-L-methionine + 3-Demethylubiquinone-9 <=> S-Adenosyl-L-homocysteine + Ubiquinone-9 (R07235, EC 2.1.1.64). Catalysed by polyprenyldihydroxybenzoate methyltransferase / 3-demethylubiquinol 3-O-methyltransferase: coq3.
* 2-Polyprenyl-6-methoxyphenol + Oxygen <=> 2-Polyprenyl-6-methoxy-1,4-benzoquinone + H2O (R08773, EC 1.14.13.-). Catalysed by 4-hydroxy-3-polyprenylbenzoate 5-hydroxylase / 2-methoxy-6-polyprenylphenol 4-hydroxylase: coq6.
* 2-Polyprenyl-6-methoxy-1,4-benzoquinone + S-Adenosyl-L-methionine <=> 2-Polyprenyl-3-methyl-6-methoxy-1,4-benzoquinone + S-Adenosyl-L-homocysteine (R08774). Catalysed by 2-methoxy-6-polyprenyl-1,4-benzoquinol methylase: coq5.

This pathway is Ubiquinone and other terpenoid-quinone biosynthesis - Danio rerio (zebrafish).
KEGG pathway dre00130
Class: Metabolism > Metabolism of cofactors and vitamins

Ubiquinone (UQ), also called coenzyme Q, and plastoquinone (PQ) are electron carriers in oxidative phosphorylation and photosynthesis, respectively. The quinoid nucleus of ubiquinone is derived from the shikimate pathway; 4-hydroxybenzoate is directly formed from chorismate in bacteria, while it can be formed from either chorismate or tyrosine in yeast. The following biosynthesis of terpenoid moiety involves reactions of prenylation, decarboxylation, and three hydroxylations alternating with three methylations. The order of these reactions are somewhat different between bacteria and yeast. Phylloquinone (vitamin K1), menaquinone (vitamin K2), and tocopherol (vitamin E) are fat-soluble vitamins. Phylloquinone is a compound present in all photosynthetic plants serving as a cofactor for photosystem I-mediated electron transport. Menaquinone is an obligatory component of the electron-transfer pathway in bacteria.

Modules complete in this genome
* Ubiquinone biosynthesis, eukaryotes, 4-hydroxybenzoate + polyprenyl-PP => ubiquinone (M00128)
